L-arginine degradation via ADI pathway in Nocardioides albidus

Class: Amino-acid degradation. Proteins placed by automatic annotation (unreviewed entries).

Sub-pathway: carbamoyl phosphate from L-arginine
Step 1 of 2: arginine deiminase (EC 3.5.3.6). Genes: arcA (FHP29_01650, A0A5C4WQC2)
  L-arginine + H2O = L-citrulline + NH4(+) [RHEA:19597]
